Lysine biosynthesis in Candidatus Accumulibacter phosphatis
Subsystem of KBase model GCF_000024165.1, a genome-scale metabolic model of Candidatus Accumulibacter phosphatis. It holds 9 reactions and 7 genes.
The model file names no subsystems; reactions are grouped by the subsystem or pathway that their identifiers have in BiGG, VMH, KEGG or MetaCyc, so a group may be only a fragment of its pathway.

1. rxn03012, EC 3.5.99.-
   L-2-Amino-6-oxopimelate → H2O + H+ + tetrahydrodipicolinate  (cytosol)

2. Succinyl-CoA:2,3,4,5-tetrahydropyridine-2,6-dicarboxylate N-succinyltransferase, EC 2.3.1.117
   CoA + N-Succinyl-L-2-amino-6-oxopimelate → H2O + Succinyl-CoA + tetrahydrodipicolinate  (cytosol)
   Genes: CAP2UW1_RS18025

3. acetyl-CoA:2-oxoglutarate C-acetyltransferase (thioester-hydrolysing, carboxymethyl forming), EC 2.3.3.14, 4.1.3.21
   H2O + Acetyl-CoA + 2-Oxoglutarate → CoA + H+ + Homocitrate  (cytosol)
   Genes: CAP2UW1_RS21750

4. N-Succinyl-LL-2,6-diaminoheptanedioate amidohydrolase, EC 3.5.1.18
   H2O + N-Succinyl-L-2,6-diaminopimelate ⇌ Succinate + LL-2,6-Diaminopimelate  (cytosol)
   Genes: CAP2UW1_RS18035

5. LL-2,6-Diaminoheptanedioate 2-epimerase, EC 5.1.1.7
   LL-2,6-Diaminopimelate ⇌ meso-2,6-Diaminopimelate  (cytosol)
   Genes: CAP2UW1_RS20740

6. UDP-N-acetylmuramoyl-L-alanyl-D-glutamate:(L)-meso-2,6-diaminoheptanedioate gamma-ligase (ADP-forming), EC 6.3.2.13
   ATP + meso-2,6-Diaminopimelate + UDP-N-acetylmuramoyl-L-alanyl-D-glutamate → ADP + Phosphate + H+ + UDP-N-acetylmuramoyl-L-alanyl-D-gamma-glutamyl-meso-2-6-diaminopimelate  (cytosol)
   Genes: CAP2UW1_RS02885

7. UDP-N-acetylmuramoyl-L-alanyl-D-glutamyl-meso-2,6-diaminoheptanedioate:D-alanyl-D-alanine ligase(ADP-forming), EC 6.3.2.10, 6.3.2.15
   ATP + Ala-Ala + UDP-N-acetylmuramoyl-L-alanyl-D-gamma-glutamyl-meso-2-6-diaminopimelate → ADP + Phosphate + H+ + UDP-N-acetylmuramoyl-L-alanyl-D-glutamyl-6-carboxy-L-lysyl-D-alanyl- D-alanine  (cytosol)

8. meso-2,6-diaminoheptanedioate carboxy-lyase (L-lysine-forming), EC 4.1.1.20
   H+ + meso-2,6-Diaminopimelate → CO2 + L-Lysine  (cytosol)
   Genes: CAP2UW1_RS02065 and CAP2UW1_RS08130

9. 2,3,4,5-Tetrahydrodipicolinate:NADP+ oxidoreductase, EC 1.3.1.26
   NADPH + H+ + Dihydrodipicolinate → NADP + tetrahydrodipicolinate  (cytosol)

Genes: CAP2UW1_RS20740, CAP2UW1_RS02885, CAP2UW1_RS02065, CAP2UW1_RS08130, CAP2UW1_RS18025, CAP2UW1_RS21750, CAP2UW1_RS18035